Transport, extracellular in Desulfarculus baarsii DSM 2075
Subsystem of EMBL GEMs Desulfarculus baarsii DSM 2075, a genome-scale metabolic model of Desulfarculus baarsii DSM 2075. It holds 26 reactions and 15 genes.
The model file names no subsystems; reactions are grouped by the subsystem or pathway that their identifiers have in BiGG, VMH, KEGG or MetaCyc, so a group may be only a fragment of its pathway.

reaction | equation | compartment | EC | gene rule | PMID
ACALDt: Acetaldehyde reversible transport | Acetaldehyde [extracellular space] <=> Acetaldehyde [cytosol] | several | - | none (spontaneous) | -
ADEt2: Adenine transport in via proton symport | Adenine [extracellular space] + H+ [extracellular space] => Adenine [cytosol] + H+ [cytosol] | several | - | WP_013257511.1 | -
AKGt2r: 2 oxoglutarate reversible transport via symport | 2-Oxoglutarate [extracellular space] + H+ [extracellular space] <=> 2-Oxoglutarate [cytosol] + H+ [cytosol] | several | - | WP_013256893.1 | -
CHLt2: Choline transport via proton symport | Choline [extracellular space] + H+ [extracellular space] <=> Choline [cytosol] + H+ [cytosol] | several | - | - | -
CO2t: CO2 transporter via diffusion | CO2 [extracellular space] <=> CO2 [cytosol] | several | - | none (spontaneous) | -
DADNt2: Deoxyadenosine transport in via proton symport | Deoxyadenosine [extracellular space] + H+ [extracellular space] => Deoxyadenosine [cytosol] + H+ [cytosol] | several | - | WP_013258437.1 | -
DCYTt2: Deoxycytidine transport in via proton symport | Deoxycytidine [extracellular space] + H+ [extracellular space] => Deoxycytidine [cytosol] + H+ [cytosol] | several | - | WP_013258437.1 | -
DURIt2: Deoxyuridine transport in via proton symport | Deoxyuridine [extracellular space] + H+ [extracellular space] => Deoxyuridine [cytosol] + H+ [cytosol] | several | - | WP_013258437.1 | -
ETHAt: Ethanolamine transport via diffusion  extracellular | Ethanolamine [extracellular space] <=> Ethanolamine [cytosol] | several | - | - | -
GUAt2r: Guanine reversible transport via proton symport | Guanine [extracellular space] + H+ [extracellular space] => Guanine [cytosol] + H+ [cytosol] | several | - | WP_013257511.1 | -
H2Ot: H2O transport via diffusion | H2O [extracellular space] <=> H2O [cytosol] | several | - | none (spontaneous) | -
H2St | Hydrogen sulfide [extracellular space] <=> Hydrogen sulfide [cytosol] | several | - | none (spontaneous) | -
Kt2r: Potassium reversible transport  via proton symport | H+ [extracellular space] + Potassium [extracellular space] => H+ [cytosol] + Potassium [cytosol] | several | - | WP_013256858.1 or WP_013257273.1 or WP_050762412.1 or (WP_013257273.1 and WP_083778847.1) | -
NAt3_1: Sodium proton antiporter  HNA is 11 | Sodium [cytosol] + H+ [extracellular space] => H+ [cytosol] + Sodium [extracellular space] | several | - | WP_013258024.1 | -
NH4t: Ammonia reversible transport | Ammonium [extracellular space] <=> Ammonium [cytosol] | several | - | WP_013257700.1 or WP_043813814.1 or WP_043815171.1 (can also be spontaneous) | -
NOt: NO transport (diffusion) | Nitric oxide [extracellular space] <=> Nitric oxide [cytosol] | several | - | - | -
O2t: O2 transport  diffusion | O2 [extracellular space] <=> O2 [cytosol] | several | - | none (spontaneous) | -
PIt2r: Phosphate reversible transport via symport | H+ [extracellular space] + Phosphate [extracellular space] <=> H+ [cytosol] + Phosphate [cytosol] | several | - | WP_013259852.1 | -
PROt2r: L proline reversible transport via proton symport | H+ [extracellular space] + L-Proline [extracellular space] <=> H+ [cytosol] + L-Proline [cytosol] | several | - | WP_013258714.1 | -
PTRCORNt7: Putrescine/ornithine antiporter | Ornithine [cytosol] + Putrescine [extracellular space] <=> Putrescine [cytosol] + Ornithine [extracellular space] | several | - | WP_013258459.1 | -
SO4t4_2: SO4t4 2 | 2 Sodium [extracellular space] + Sulfate [extracellular space] => 2 Sodium [cytosol] + Sulfate [cytosol] | several | - | WP_013257150.1 | -
SPMDt3: Spermidine transport out via proton antiport | Spermidine [cytosol] + H+ [extracellular space] => H+ [cytosol] + Spermidine [extracellular space] | several | - | - | -
SUCCt2r: Succinate transport via proton symport | H+ [extracellular space] + Succinate [extracellular space] <=> H+ [cytosol] + Succinate [cytosol] | several | - | WP_013256893.1 | -
THMt2: Thiamine transport in via proton symport | H+ [extracellular space] + Thiamin [extracellular space] => H+ [cytosol] + Thiamin [cytosol] | several | - | - | -
UREAt: Urea transport via facilitate diffusion | Urea [extracellular space] <=> Urea [cytosol] | several | - | - | -
URIt2: Uridine transport in via proton symport | H+ [extracellular space] + Uridine [extracellular space] => H+ [cytosol] + Uridine [cytosol] | several | - | WP_013258437.1 | -